Cell cycle organisation > organelle division > plastid division > peptidoglycan system > GlcNAc:UDP-N-acetylmuramic acid pentapeptide-PP-undecaprenol formation
Solanum lycopersicum, MapMan bin assignment (PLAZA 5.0)

Identifier: 13.6.1.8.3
Parent bin: Cell cycle organisation > organelle division > plastid division > peptidoglycan system
Child terms with annotated genes: Cell cycle organisation > organelle division > plastid division > peptidoglycan system > GlcNAc:UDP-N-acetylmuramic acid pentapeptide-PP-undecaprenol formation > enzyme MraY (1); Cell cycle organisation > organelle division > plastid division > peptidoglycan system > GlcNAc:UDP-N-acetylmuramic acid pentapeptide-PP-undecaprenol formation > enzyme MurG (1)

Cell cycle organisation > organelle division > plastid division > peptidoglycan system > GlcNAc:UDP-N-acetylmuramic acid pentapeptide-PP-undecaprenol formation > enzyme MraY (1):
LOC108281121

Cell cycle organisation > organelle division > plastid division > peptidoglycan system > GlcNAc:UDP-N-acetylmuramic acid pentapeptide-PP-undecaprenol formation > enzyme MurG (1):
- LOC101252862 (uncharacterized LOC101252862)
